A KEGG organism pathway
Organism: Moritella sp. 36 (Prokaryotes > Bacteria > other Gammaproteobacteria > Moritella)
Derived from the reference map by orthology, which does not show that the pathway is active here.
Only part of this genome's gene assignments is listed here.

Interactions and regulation (reference wiring, genes placed by orthology):
Key: -> activation, -| inhibition, => induced expression, =| repressed expression, --- binding, -+- dissociation, ..> indirect effect, -/- lost interaction, ... state change.
Orthophosphate is linked to the complex of pstB + pstA + pstS (relation type not given)
L-Arginine is linked to artM (relation type not given)
Spermidine/Putrescine is linked to the complex of potA + potB + potC (relation type not given)
Thiamine is linked to the complex of thiQ + thiP (relation type not given)
Molybdate is linked to the complex of modC + modB + modA (relation type not given)
L-Amino acid is linked to HWV03_05550 [aapJ] (relation type not given)
Lipoprotein is linked to lolD (relation type not given)
Lipopolysaccharide is linked to the complex of lptB + lptG + lptF (relation type not given)
Heme is linked to the complex of ccmA + ccmB (relation type not given)
Maltose/Maltodextrin is linked to the complex of malK + malG + malF + malE (relation type not given)
Betaine/Choline/L-Proline is linked to HWV03_07005 [proW] (relation type not given)
Galactose oligosaccharide/Cyclomaltodextrin/Maltodextrin is linked to malK (relation type not given)
Mannitol/D-Sorbitol is linked to malK (relation type not given)
D-Methionine is linked to the complex of metN + metQ (relation type not given)
Pectate/D-Galacturonate is linked to ugpC (relation type not given)
Oligopeptide is linked to the complex of oppC + oppB (relation type not given)
alpha,alpha-Trehalose/Maltose is linked to malK (relation type not given)
Phospholipid is linked to mlaD (relation type not given)
Vitamin B12 is linked to btuC (relation type not given)
Zinc cation is linked to HWV03_19395 [znuB] (relation type not given)
Fe2+/Manganese is linked to the complex of HWV03_14950 [sitB] + HWV03_14945 [sitC] (relation type not given)
AI-2/D-Ribose/D-Xylose is linked to the complex of rbsA + rbsC + rbsB (relation type not given)
sn-Glycerol 3-phosphate is linked to the complex of ugpC + ugpE (relation type not given)

Genes:
HWV03_07005: proline/glycine betaine ABC transporter permease [K02001]
modC (HWV03_07165): molybdate transport system ATP-binding protein [K02017; EC 7.3.2.5]
modB (HWV03_07170): molybdate transport system permease protein [K02018]
modA (HWV03_07175): molybdate transport system substrate-binding protein [K02020]
pstB (HWV03_03810): phosphate transport system ATP-binding protein [K02036; EC 7.3.2.1]
pstA (HWV03_03805): phosphate transport system permease protein [K02038]
pstS (HWV03_03785): phosphate transport system substrate-binding protein [K02040]
thiQ (HWV03_19375): thiamine transport system ATP-binding protein [K02062; EC 7.6.2.15]
thiP (HWV03_19370): thiamine transport system permease protein [K02063]
mlaD (HWV03_17155): phospholipid/cholesterol/gamma-HCH transport system substrate-binding protein [K02067]
metN (HWV03_19005): D-methionine transport system ATP-binding protein [K02071]
metQ (HWV03_19015): D-methionine transport system substrate-binding protein [K02073]
ccmA (HWV03_05425): heme exporter protein A [K02193; EC 7.6.2.5]
ccmB (HWV03_05430): heme exporter protein B [K02194]
ccmD (HWV03_05440): heme exporter protein D [K02196]
ugpE (HWV03_13415): sn-glycerol 3-phosphate transport system permease protein [K05815]
ugpC (HWV03_13420): sn-glycerol 3-phosphate transport system ATP-binding protein [K05816; EC 7.6.2.10]
btuC (HWV03_06750): vitamin B12 transport system permease protein [K06073]
rbsD (HWV03_03505): D-ribose pyranase [K06726; EC 5.4.99.62]
lptB (HWV03_01095): lipopolysaccharide export system ATP-binding protein [K06861; EC 7.5.2.5]
lptF (HWV03_02020): lipopolysaccharide export system permease protein [K07091]
lolD (HWV03_10615): lipoprotein-releasing system ATP-binding protein [K09810; EC 7.6.2.-]
ftsX (HWV03_01440): cell division transport system permease protein [K09811]
ftsE (HWV03_01435): cell division transport system ATP-binding protein [K09812]
HWV03_19395: metal ABC transporter permease [K09816]
HWV03_05550: amino acid ABC transporter substrate-binding protein [K09969]
artM (HWV03_01840): arginine transport system permease protein [K09998]
malE (HWV03_05820): maltose/maltodextrin transport system substrate-binding protein [K10108]
malF (HWV03_05825): maltose/maltodextrin transport system permease protein [K10109]
malG (HWV03_05830): maltose/maltodextrin transport system permease protein [K10110]
malK (HWV03_05815): multiple sugar transport system ATP-binding protein [K10111; EC 7.5.2.-]
ugpC (HWV03_02170): oligogalacturonide transport system ATP-binding protein [K10195]
rbsB (HWV03_03520): ribose transport system substrate-binding protein [K10439]
rbsC (HWV03_03515): ribose transport system permease protein [K10440]
rbsA (HWV03_03510): ribose transport system ATP-binding protein [K10441; EC 7.5.2.7]
potC (HWV03_10960): spermidine/putrescine transport system permease protein [K11070]
potB (HWV03_10965): spermidine/putrescine transport system permease protein [K11071]
potA (HWV03_10970): spermidine/putrescine transport system ATP-binding protein [K11072; EC 7.6.2.11]
msbA (HWV03_12685): ATP-binding cassette, subfamily B, bacterial MsbA [K11085; EC 7.5.2.6]
HWV03_14945: metal ABC transporter permease [K11605]
HWV03_14950: manganese/iron ABC transporter ATP-binding protein [K11607]
lptG (HWV03_02025): lipopolysaccharide export system permease protein [K11720]
HWV03_04250: ABC transporter permease [K13895]
oppB (HWV03_03450): oligopeptide transport system permease protein [K15581]
oppC (HWV03_03455): oligopeptide transport system permease protein [K15582]
cydC (HWV03_10710): ATP-binding cassette, subfamily C, bacterial CydC [K16012]
cydD (HWV03_10715): ATP-binding cassette, subfamily C, bacterial CydD [K16013]
HWV03_13260: ABC transporter ATP-binding protein [K18893]
sapA (HWV03_04915): cationic peptide transport system substrate-binding protein [K19226]
HWV03_04910: ABC transporter permease subunit [K19227]
HWV03_04895: ATP-binding cassette domain-containing protein [K19230]

The pathway described above: ABC transporters - Moritella sp. 36
KEGG pathway moq02010
Class: Environmental Information Processing > Membrane transport
